Tetrahydrofolate biosynthesis in Kushneria marisflavi

Class: Cofactor biosynthesis. Proteins placed by automatic annotation (unreviewed entries).

Sub-pathway: 2-amino-4-hydroxy-6-hydroxymethyl-7,8-dihydropteridine diphosphate from 7,8-dihydroneopterin triphosphate
Step 3 of 4: dihydroneopterin aldolase (EC 4.1.2.25); 7,8-dihydroneopterin epimerase (EC 5.1.99.8). Genes: B9H00_02875 (A0A240UKZ6)
  7,8-dihydroneopterin = 6-hydroxymethyl-7,8-dihydropterin + glycolaldehyde [RHEA:10540]
  7,8-dihydroneopterin = 7,8-dihydromonapterin [RHEA:45328]

Sub-pathway: 7,8-dihydrofolate from 2-amino-4-hydroxy-6-hydroxymethyl-7,8-dihydropteridine diphosphate and 4-aminobenzoate
Step 1 of 2: dihydropteroate synthase (EC 2.5.1.15). Genes: B9H00_11205 (A0A240UR48)
  (7,8-dihydropterin-6-yl)methyl diphosphate + 4-aminobenzoate = 7,8-dihydropteroate + diphosphate [RHEA:19949]
Step 2 of 2: tetrahydrofolate synthase (EC 6.3.2.17); dihydrofolate synthase (EC 6.3.2.12). Genes: B9H00_01630 (A0A240UKC9)
  (6S)-5,6,7,8-tetrahydrofolyl-(gamma-L-Glu)(n) + L-glutamate + ATP = (6S)-5,6,7,8-tetrahydrofolyl-(gamma-L-Glu)(n+1) + ADP + phosphate + H(+) [RHEA:10580]
  7,8-dihydropteroate + L-glutamate + ATP = 7,8-dihydrofolate + ADP + phosphate + H(+) [RHEA:23584]
  (6R)-5,10-methylenetetrahydrofolyl-(gamma-L-Glu)(n) + L-glutamate + ATP = (6R)-5,10-methylenetetrahydrofolyl-(gamma-L-Glu)(n+1) + ADP + phosphate + H(+) [RHEA:51912]
  10-formyltetrahydrofolyl-(gamma-L-Glu)(n) + L-glutamate + ATP = 10-formyltetrahydrofolyl-(gamma-L-Glu)(n+1) + ADP + phosphate + H(+) [RHEA:51904]

Sub-pathway: 5,6,7,8-tetrahydrofolate from 7,8-dihydrofolate
Step 1 of 1: dihydrofolate reductase (EC 1.5.1.3). Genes: B9H00_13750 (A0A240UR74)
  (6S)-5,6,7,8-tetrahydrofolate + NADP(+) = 7,8-dihydrofolate + NADPH + H(+) [RHEA:15009]

Not placed at a step:
Other members. Genes: B9H00_02880 (A0A240UM99), B9H00_11285 (A0A240UR09)
